MapMan bin: Phytohormone action > brassinosteroid > perception and signal transduction > receptor complex > co-receptor protein kinase (BAK/SERK)
Species: Punica granatum
Database: MapMan bin assignment (PLAZA 5.0)
Identifier: 11.3.2.1.2
Parent bin: Phytohormone action > brassinosteroid > perception and signal transduction > receptor complex

Genes assigned to this bin (3):
- PGR042G0699
- PGR102G0261
- PGR142G2837
